Pathway: Cysteine and methionine metabolism - Desulfobulbus propionicus
KEGG pathway dpr00270
Organism: Desulfobulbus propionicus (Prokaryotes > Bacteria > Thermodesulfobacteriota > Desulfobulbus)
The steps and any description are KEGG's general ones. This genome's genes are matched to them by orthology.
Class: Metabolism > Amino acid metabolism

## Cysteine biosynthesis, serine => cysteine (module M00021, complete in this genome)
(1) L-Serine <=> O-Acetyl-L-serine. L-Serine + Acetyl-CoA <=> O-Acetyl-L-serine + CoA (R00586, EC 2.3.1.30). Catalysed by serine O-acetyltransferase: Despr_0335, Despr_2988.
(2) O-Acetyl-L-serine + Hydrogen sulfide => L-Cysteine. O-Acetyl-L-serine + Hydrogen sulfide <=> L-Cysteine + Acetate (R00897, EC 2.5.1.47). Catalysed by cysteine synthase: Despr_2989.

## Methionine biosynthesis, aspartate => homoserine => methionine (module M00017, partly present)
(1) L-Aspartate => 4-Phospho-L-aspartate. ATP + L-Aspartate <=> ADP + 4-Phospho-L-aspartate (R00480, EC 2.7.2.4). Catalysed by aspartate kinase: Despr_1775.
(2) 4-Phospho-L-aspartate => L-Aspartate 4-semialdehyde. L-Aspartate 4-semialdehyde + Orthophosphate + NADP+ <=> 4-Phospho-L-aspartate + NADPH + H+ (R02291, EC 1.2.1.11). Catalysed by aspartate-semialdehyde dehydrogenase: Despr_0911.
(3) L-Aspartate 4-semialdehyde <=> L-Homoserine. L-Homoserine + NAD+ <=> L-Aspartate 4-semialdehyde + NADH + H+ (R01773, EC 1.1.1.3). Catalysed by homoserine dehydrogenase: Despr_2571. Alternatively: L-Homoserine + NADP+ <=> L-Aspartate 4-semialdehyde + NADPH + H+ (R01775, EC 1.1.1.3). Catalysed by homoserine dehydrogenase: Despr_2571.
(4) L-Homoserine <=> O-Succinyl-L-homoserine. Succinyl-CoA + L-Homoserine <=> CoA + O-Succinyl-L-homoserine (R01777, EC 2.3.1.46). Catalysed by homoserine O-acetyltransferase/O-succinyltransferase: Despr_2986.
(5) O-Succinyl-L-homoserine => L-Cystathionine. Reaction R03260. No gene is listed for this step.
(6) From the product of step 3: L-Homoserine => O-Phospho-L-homoserine. Reaction R01771. No gene is listed for this step.
(7) O-Phospho-L-homoserine => L-Cystathionine. Reaction R13363. No gene is listed for this step.
(8) L-Cystathionine => L-Homocysteine. Reaction R01286. No gene is listed for this step.
(9) L-Homocysteine => L-Methionine. 5-Methyltetrahydrofolate + L-Homocysteine <=> Tetrahydrofolate + L-Methionine (R00946, EC 2.1.1.13). Catalysed by 5-methyltetrahydrofolate--homocysteine methyltransferase: Despr_2601, Despr_2602.

## Methionine degradation (module M00035, partly present)
(1) L-Methionine => S-Adenosyl-L-methionine. Orthophosphate + Diphosphate + S-Adenosyl-L-methionine <=> ATP + L-Methionine + H2O (R00177, EC 2.5.1.6). Catalysed by S-adenosylmethionine synthetase: Despr_0939.
(2) S-Adenosyl-L-methionine => S-Adenosyl-L-homocysteine. Reaction R04858. No gene is listed for this step.
(3) S-Adenosyl-L-homocysteine => L-Homocysteine. S-Adenosyl-L-homocysteine + H2O <=> Adenosine + L-Homocysteine (R00192, EC 3.13.2.1). Catalysed by adenosylhomocysteinase: Despr_0940.
(4) L-Serine + L-Homocysteine => L-Cystathionine. Reaction R01290. No gene is listed for this step.

## Further reactions
  S-Adenosylmethioninamine => 5'-Methylthioadenosine. S-Adenosylmethioninamine + Putrescine <=> 5'-Methylthioadenosine + Spermidine (R01920, EC 2.5.1.16). Catalysed by spermidine synthase: Despr_0023.
  5'-Methylthioadenosine => S-Methyl-5-thio-D-ribose 1-phosphate. 5'-Methylthioadenosine + Orthophosphate <=> Adenine + S-Methyl-5-thio-D-ribose 1-phosphate (R01402, EC 2.4.2.28). Catalysed by purine-nucleoside/S-methyl-5'-thioadenosine phosphorylase / adenosine deaminase: Despr_2771.
  S-Methyl-5-thio-D-ribose 1-phosphate <=> S-Methyl-5-thio-D-ribulose 1-phosphate (R04420, EC 5.3.1.23). Catalysed by methylthioribose-1-phosphate isomerase: Despr_2492.
  Methanethiol => L-Methionine. O-Acetyl-L-homoserine + Methanethiol <=> L-Methionine + Acetate (R00651, EC 2.5.1.49). Catalysed by O-acetylhomoserine (thiol)-lyase: Despr_2727.
  5'-Methylthioadenosine => 5'-S-Methyl-5'-thioinosine. 5'-Methylthioadenosine + H2O <=> 5'-S-Methyl-5'-thioinosine + Ammonia (R09660, EC 3.5.4.31). Catalysed by 5-methylthioadenosine/S-adenosylhomocysteine deaminase: Despr_0311, Despr_0892.
  L-Aspartate 4-semialdehyde => L-Homocysteine. Hydrogen sulfide + L-Aspartate 4-semialdehyde + 2 Reduced ferredoxin + 2 H+ <=> L-Homocysteine + H2O + 2 Oxidized ferredoxin (R12505, EC 2.8.1.16). Catalysed by L-aspartate semialdehyde sulfurtransferase: Despr_3243; L-aspartate semialdehyde sulfurtransferase ferredoxin: Despr_3242.
  S-Inosyl-L-homocysteine => S-Adenosyl-L-homocysteine. S-Adenosyl-L-homocysteine + H2O <=> S-Inosyl-L-homocysteine + Ammonia (R00193, EC 3.5.4.28). Catalysed by 5-methylthioadenosine/S-adenosylhomocysteine deaminase: Despr_0311, Despr_0892.
  L-Homoserine => O-Acetyl-L-homoserine. Acetyl-CoA + L-Homoserine <=> CoA + O-Acetyl-L-homoserine (R01776, EC 2.3.1.31). Catalysed by homoserine O-acetyltransferase/O-succinyltransferase: Despr_2986.
  O-Acetyl-L-homoserine => L-Homocysteine. O-Acetyl-L-homoserine + Hydrogen sulfide <=> L-Homocysteine + Acetate (R01287, EC 2.5.1.49). Catalysed by O-acetylhomoserine (thiol)-lyase: Despr_2727.
  O-Acetyl-L-homoserine => L-Homocysteine. O-Acetyl-L-homoserine + Thiosulfate + Thioredoxin + H+ <=> L-Homocysteine + Sulfite + Thioredoxin disulfide + Acetate (R02026). Catalysed by O-acetylhomoserine (thiol)-lyase: Despr_2727.
  2-Oxobutanoate <=> (S)-2-Aminobutanoate. (S)-2-Aminobutanoate + 2-Oxoglutarate <=> 2-Oxobutanoate + L-Glutamate (R10991, EC 2.6.1.42). Catalysed by branched-chain amino acid aminotransferase: Despr_2691.
  3-Sulfino-L-alanine => 3-Sulfinylpyruvate. 3-Sulfino-L-alanine + 2-Oxoglutarate <=> 3-Sulfinylpyruvate + L-Glutamate (R02619, EC 2.6.1.1). Catalysed by aspartate aminotransferase: Despr_0862; aspartate aminotransferase: Despr_1050.
  L-Cysteine <=> Mercaptopyruvate. L-Cysteine + 2-Oxoglutarate <=> Mercaptopyruvate + Glutamate (R00896, EC 2.6.1.1). Catalysed by aspartate aminotransferase: Despr_0862; aspartate aminotransferase: Despr_1050.
  L-Cysteate <=> 3-Sulfopyruvate. L-Cysteate + 2-Oxoglutarate <=> 3-Sulfopyruvate + L-Glutamate (R02433, EC 2.6.1.1). Catalysed by aspartate aminotransferase: Despr_0862; aspartate aminotransferase: Despr_1050.
  O-Phospho-L-serine <=> 3-Phosphonooxypyruvate. O-Phospho-L-serine + 2-Oxoglutarate <=> 3-Phosphonooxypyruvate + L-Glutamate (R04173, EC 2.6.1.52). Catalysed by phosphoserine aminotransferase: Despr_1773.
  3-Phosphonooxypyruvate <=> 3-Phospho-D-glycerate. 3-Phospho-D-glycerate + NAD+ <=> 3-Phosphonooxypyruvate + NADH + H+ (R01513, EC 1.1.1.95). Catalysed by D-3-phosphoglycerate dehydrogenase / 2-oxoglutarate reductase: Despr_0935.
  O-Phospho-L-serine => L-Cysteine. O-Phospho-L-serine + Hydrogen sulfide <=> L-Cysteine + Orthophosphate (R07274, EC 2.5.1.47). Catalysed by cysteine synthase: Despr_2989.
  (2R)-3-Sulfolactate <=> 3-Sulfopyruvate. (2R)-3-Sulfolactate + NAD+ <=> 3-Sulfopyruvate + NADH + H+ (R07136, EC 1.1.1.37). Catalysed by malate dehydrogenase: Despr_2759.

## Modules complete in this genome
  Cysteine biosynthesis, serine => cysteine (M00021)
